CDP-diacylglycerol biosynthesis in Eudromia elegans

Class: Phospholipid metabolism. Proteins placed by automatic annotation (unreviewed entries).

Sub-pathway: CDP-diacylglycerol from sn-glycerol 3-phosphate
Step 3 of 3: phosphatidate cytidylyltransferase (EC 2.7.7.41). Genes: Cds1 (EUDELE_R07684, A0A7K7VFI0)
  a 1,2-diacyl-sn-glycero-3-phosphate + CTP + H(+) = a CDP-1,2-diacyl-sn-glycerol + diphosphate [RHEA:16229]
  1-hexadecanoyl-2-(5Z,8Z,11Z,14Z-eicosatetraenoyl)-sn-glycero-3-phosphate + CTP + H(+) = 1-hexadecanoyl-2-(5Z,8Z,11Z,14Z-eicosatetraenoyl)-sn-glycero-3-cytidine-5'-diphosphate + diphosphate [RHEA:45652]
  1,2-di-(9Z-octadecenoyl)-sn-glycero-3-phosphate + CTP + H(+) = 1,2-di-(9Z-octadecenoyl)-sn-glycero-3-cytidine-5'-diphosphate + diphosphate [RHEA:45676]
  1,2-di-(5Z,8Z,11Z,14Z)-eicosatetraenoyl-sn-glycero-3-phosphate + CTP + H(+) = 1,2-di-(5Z,8Z,11Z,14Z-eicosatetraenoyl)-sn-glycero-3-cytidine-5'-diphosphate + diphosphate [RHEA:45656]
  1-octadecanoyl-2-(9Z-octadecenoyl)-sn-glycero-3-phosphate + CTP + H(+) = 1-octadecanoyl-2-(9Z-octadecenoyl)-sn-glycero-3-cytidine-5'-diphosphate + diphosphate [RHEA:45664]
  1-octadecanoyl-2-(9Z,12Z-octadecadienoyl)-sn-glycero-3-phosphate + CTP + H(+) = 1-octadecanoyl-2-(9Z,12Z-octadecadienoyl)-sn-glycero-3-cytidine-5'-diphosphate + diphosphate [RHEA:45660]
  1-octadecanoyl-2-(5Z,8Z,11Z,14Z-eicosatetraenoyl)-sn-glycero-3-phosphate + CTP + H(+) = 1-octadecanoyl-2-(5Z,8Z,11Z,14Z-eicosatetraenoyl)-sn-glycero-3-cytidine-5'-diphosphate + diphosphate [RHEA:45648]
  1-octadecanoyl-2-(4Z,7Z,10Z,13Z,16Z,19Z-docosahexaenoyl)-sn-glycero-3-phosphate + CTP + H(+) = 1-octadecanoyl-2-(4Z,7Z,10Z,13Z,16Z,19Z-docosahexaenoyl)-sn-glycero-3-cytidine-5'-diphosphate + diphosphate [RHEA:45668]
  1,2-di-(9Z,12Z-octadecadienoyl)-sn-glycero-3-phosphate + CTP + H(+) = 1,2-di-(9Z,12Z-octadecadienoyl)-sn-glycero-3-cytidine-5'-diphosphate + diphosphate [RHEA:45672]
Step 3 of 3: phosphatidate cytidylyltransferase (EC 2.7.7.41). Genes: Cds2 (EUDELE_R10978, A0A7K7VLJ2)
  a 1,2-diacyl-sn-glycero-3-phosphate + CTP + H(+) = a CDP-1,2-diacyl-sn-glycerol + diphosphate [RHEA:16229]
  1-octadecanoyl-2-(9Z-octadecenoyl)-sn-glycero-3-phosphate + CTP + H(+) = 1-octadecanoyl-2-(9Z-octadecenoyl)-sn-glycero-3-cytidine-5'-diphosphate + diphosphate [RHEA:45664]
  1-octadecanoyl-2-(5Z,8Z,11Z,14Z-eicosatetraenoyl)-sn-glycero-3-phosphate + CTP + H(+) = 1-octadecanoyl-2-(5Z,8Z,11Z,14Z-eicosatetraenoyl)-sn-glycero-3-cytidine-5'-diphosphate + diphosphate [RHEA:45648]
  1-octadecanoyl-2-(9Z,12Z-octadecadienoyl)-sn-glycero-3-phosphate + CTP + H(+) = 1-octadecanoyl-2-(9Z,12Z-octadecadienoyl)-sn-glycero-3-cytidine-5'-diphosphate + diphosphate [RHEA:45660]
  1,2-di-(5Z,8Z,11Z,14Z)-eicosatetraenoyl-sn-glycero-3-phosphate + CTP + H(+) = 1,2-di-(5Z,8Z,11Z,14Z-eicosatetraenoyl)-sn-glycero-3-cytidine-5'-diphosphate + diphosphate [RHEA:45656]
  1,2-di-(9Z,12Z-octadecadienoyl)-sn-glycero-3-phosphate + CTP + H(+) = 1,2-di-(9Z,12Z-octadecadienoyl)-sn-glycero-3-cytidine-5'-diphosphate + diphosphate [RHEA:45672]
  1-octadecanoyl-2-(4Z,7Z,10Z,13Z,16Z,19Z-docosahexaenoyl)-sn-glycero-3-phosphate + CTP + H(+) = 1-octadecanoyl-2-(4Z,7Z,10Z,13Z,16Z,19Z-docosahexaenoyl)-sn-glycero-3-cytidine-5'-diphosphate + diphosphate [RHEA:45668]
  1,2-di-(9Z-octadecenoyl)-sn-glycero-3-phosphate + CTP + H(+) = 1,2-di-(9Z-octadecenoyl)-sn-glycero-3-cytidine-5'-diphosphate + diphosphate [RHEA:45676]
  1-hexadecanoyl-2-(5Z,8Z,11Z,14Z-eicosatetraenoyl)-sn-glycero-3-phosphate + CTP + H(+) = 1-hexadecanoyl-2-(5Z,8Z,11Z,14Z-eicosatetraenoyl)-sn-glycero-3-cytidine-5'-diphosphate + diphosphate [RHEA:45652]

Not placed at a step:
Other members. Genes: Tamm41 (EUDELE_R06914, A0A7K7UYV9)
